Protein biosynthesis > ribosome biogenesis > small ribosomal subunit (SSU) > SSU processome > pre-40S ribosomal subunit nuclear assembly > UtpB module > assembly factor (UTP21)
Musa acuminata, MapMan bin assignment (PLAZA 5.0)

Identifier: 17.1.3.2.1.3.2
Parent bin: Protein biosynthesis > ribosome biogenesis > small ribosomal subunit (SSU) > SSU processome > pre-40S ribosomal subunit nuclear assembly > UtpB module

Genes assigned to this bin (1):
- Ma03_g28440
